# Lysine degradation - Sutterella megalosphaeroides
KEGG pathway sutt00310
Organism: Sutterella megalosphaeroides (Prokaryotes > Bacteria > Betaproteobacteria > Sutterella)
Genes are placed on KEGG's reference pathway by orthology. The organism may not use every step.
Only part of this genome's gene assignments is listed here.
Class: Metabolism > Amino acid metabolism

Reactions
* L-Lysine <=> D-Lysine (R00460, EC 5.1.1.10). Catalysed by amino-acid racemase: SUTMEG_13280.
* 4-Trimethylammoniobutanal => 4-Trimethylammoniobutanoate. 4-Trimethylammoniobutanal + NAD+ + H2O <=> 4-Trimethylammoniobutanoate + NADH + H+ (R03283, EC 1.2.1.3). Catalysed by aldehyde dehydrogenase (NAD+): SUTMEG_12740.
